EMBL GEMs Friedmanniella luteola DSM 21741: Nitrogen metabolism
Organism: Friedmanniella luteola DSM 21741
3 reactions and 1 gene.
The model file names no subsystems; reactions are grouped by the subsystem or pathway that their identifiers have in BiGG, VMH, KEGG or MetaCyc, so a group may be only a fragment of its pathway.

1. Allantoinase, EC 3.5.2.5
   Allantoin + H2O → Allantoate + H+  (cytosol)
   Genes: WP_091417962.1

2. Nitrite Reductase (Ubiquinole-8, periplasm)
   3 Ubiquinol-8 [cytosol] + 2 H+ [periplasm] + Nitrite [periplasm] → 3 Ubiquinone-8 [cytosol] + 2 H2O [periplasm] + Ammonium [periplasm]

3. Ureidoglycolate hydrolase, EC 3.5.3.19
   2 H+ + H2O + (-)-Ureidoglycolate → CO2 + Glyoxylate + 2 Ammonium  (cytosol)